Histidine metabolism - Clostridium kluyveri DSM 555
KEGG pathway ckl00340
Organism: Clostridium kluyveri DSM 555 (Prokaryotes > Bacteria > Clostridia > Clostridium)
Genes are placed on KEGG's reference pathway by orthology. The organism may not use every step.
Class: Metabolism > Amino acid metabolism

Histidine biosynthesis, PRPP => histidine (module M00026, complete in this genome):
1) 5-Phospho-alpha-D-ribose 1-diphosphate <=> 1-(5-Phospho-D-ribosyl)-ATP. 1-(5-Phospho-D-ribosyl)-ATP + Diphosphate <=> ATP + 5-Phospho-alpha-D-ribose 1-diphosphate (R01071, EC 2.4.2.17). Catalysed by ATP phosphoribosyltransferase: hisG (CKL_1294); ATP phosphoribosyltransferase regulatory subunit: hisZ (CKL_1293).
2) 1-(5-Phospho-D-ribosyl)-ATP => Phosphoribosyl-AMP. 1-(5-Phospho-D-ribosyl)-ATP + H2O <=> Phosphoribosyl-AMP + Diphosphate (R04035, EC 3.6.1.31). Catalysed by phosphoribosyl-ATP pyrophosphohydrolase: hisE (CKL_1302).
3) Phosphoribosyl-AMP => 5-(5-Phospho-D-ribosylaminoformimino)-1-(5-phosphoribosyl)-imidazole-4-carboxamide. Phosphoribosyl-AMP + H2O <=> 5-(5-Phospho-D-ribosylaminoformimino)-1-(5-phosphoribosyl)-imidazole-4-carboxamide (R04037, EC 3.5.4.19). Catalysed by phosphoribosyl-AMP cyclohydrolase: hisI (CKL_1301).
4) 5-(5-Phospho-D-ribosylaminoformimino)-1-(5-phosphoribosyl)-imidazole-4-carboxamide <=> N-(5'-Phospho-D-1'-ribulosylformimino)-5-amino-1-(5''-phospho-D-ribosyl)-4-imidazolecarboxamide (R04640, EC 5.3.1.16). Catalysed by phosphoribosylformimino-5-aminoimidazole carboxamide ribotide isomerase: hisA (CKL_1299).
5) N-(5'-Phospho-D-1'-ribulosylformimino)-5-amino-1-(5''-phospho-D-ribosyl)-4-imidazolecarboxamide => D-erythro-1-(Imidazol-4-yl)glycerol 3-phosphate. N-(5'-Phospho-D-1'-ribulosylformimino)-5-amino-1-(5''-phospho-D-ribosyl)-4-imidazolecarboxamide + L-Glutamine <=> D-erythro-1-(Imidazol-4-yl)glycerol 3-phosphate + 1-(5'-Phosphoribosyl)-5-amino-4-imidazolecarboxamide + L-Glutamate (R04558, EC 4.3.2.10). Catalysed by imidazole glycerol-phosphate synthase subunit HisF: hisF (CKL_1300); imidazole glycerol-phosphate synthase subunit HisH: hisH (CKL_1298).
6) D-erythro-1-(Imidazol-4-yl)glycerol 3-phosphate => 3-(Imidazol-4-yl)-2-oxopropyl phosphate. D-erythro-1-(Imidazol-4-yl)glycerol 3-phosphate <=> 3-(Imidazol-4-yl)-2-oxopropyl phosphate + H2O (R03457, EC 4.2.1.19). Catalysed by imidazoleglycerol-phosphate dehydratase: hisB (CKL_1297).
7) 3-(Imidazol-4-yl)-2-oxopropyl phosphate <=> L-Histidinol phosphate. L-Histidinol phosphate + 2-Oxoglutarate <=> 3-(Imidazol-4-yl)-2-oxopropyl phosphate + L-Glutamate (R03243, EC 2.6.1.9). Catalysed by histidinol-phosphate aminotransferase: hisC (CKL_1296).
8) L-Histidinol phosphate => L-Histidinol. L-Histidinol phosphate + H2O <=> L-Histidinol + Orthophosphate (R03013, EC 3.1.3.15). Catalysed by histidinol-phosphatase (PHP family): CKL_0268, hisK (CKL_1305).
9) L-Histidinol => L-Histidinal. L-Histidinol + NAD+ <=> L-Histidinal + NADH + H+ (R03012, EC 1.1.1.23). Catalysed by histidinol dehydrogenase: hisD (CKL_1295).
10) L-Histidinal => L-Histidine. L-Histidinal + H2O + NAD+ <=> L-Histidine + NADH + H+ (R01163, EC 1.1.1.23). Catalysed by histidinol dehydrogenase: hisD.

Further reactions:
* Imidazole-4-acetaldehyde => Imidazole-4-acetate. Imidazole-4-acetaldehyde + NAD+ + H2O <=> Imidazole-4-acetate + NADH + H+ (R04065, EC 1.2.1.3). Catalysed by aldehyde dehydrogenase (NAD+): CKL_2209.

Modules complete in this genome:
* Histidine biosynthesis, PRPP => histidine (M00026)
